# Photosynthesis > calvin cycle > fructose-1,6-bisphosphatase

Organism: Digitaria exilis
Source: MapMan bin assignment (PLAZA 5.0)

Genes assigned to this bin (2):
- Dexi9A01G0040250
- Dexi9B01G0039340

Identifier: 1.2.6
Parent bin: Photosynthesis > calvin cycle
